EIF5A hypusination in Neolentinus lepideus HHB14362 ss-1

Class: Protein modification. Proteins placed by automatic annotation (unreviewed entries).

Member: deoxyhypusine monooxygenase (EC 1.14.99.29). Genes: LIA1 (NEOLEDRAFT_1136527, A0A165R8T6)
  [eIF5A protein]-deoxyhypusine + AH2 + O2 = [eIF5A protein]-hypusine + A + H2O [RHEA:14101]
